Acetyl-CoA biosynthesis in Neobacillus bataviensis

Class: Metabolic intermediate biosynthesis. Proteins placed by automatic annotation (unreviewed entries).

Sub-pathway: acetyl-CoA from acetate
Step 1 of 2: acetate kinase (EC 2.7.2.1). Genes: ackA (FB550_104219, A0A561DH59)
  acetate + ATP = acetyl phosphate + ADP [RHEA:11352]
